Pathway: Ubiquinone and other terpenoid-quinone biosynthesis - Demequina capsici
KEGG pathway dcp00130
Organism: Demequina capsici (Prokaryotes > Bacteria > Actinomycetota > Demequina)
Derived from the reference map by orthology, which does not show that the pathway is active here.
Class: Metabolism > Metabolism of cofactors and vitamins

Ubiquinone (UQ), also called coenzyme Q, and plastoquinone (PQ) are electron carriers in oxidative phosphorylation and photosynthesis, respectively. The quinoid nucleus of ubiquinone is derived from the shikimate pathway; 4-hydroxybenzoate is directly formed from chorismate in bacteria, while it can be formed from either chorismate or tyrosine in yeast. The following biosynthesis of terpenoid moiety involves reactions of prenylation, decarboxylation, and three hydroxylations alternating with three methylations. The order of these reactions are somewhat different between bacteria and yeast. Phylloquinone (vitamin K1), menaquinone (vitamin K2), and tocopherol (vitamin E) are fat-soluble vitamins. Phylloquinone is a compound present in all photosynthetic plants serving as a cofactor for photosystem I-mediated electron transport. Menaquinone is an obligatory component of the electron-transfer pathway in bacteria.

## Menaquinone biosynthesis, chorismate (+ polyprenyl-PP) => menaquinol (module M00116, partly present)
Step 1: Chorismate <=> Isochorismate (R01717, EC 5.4.4.2). Catalysed by salicylate biosynthesis isochorismate synthase: RN607_12495.
Step 2: Isochorismate => 2-Succinyl-5-enolpyruvyl-6-hydroxy-3-cyclohexene-1-carboxylate. Isochorismate + 2-Oxoglutarate <=> 2-Succinyl-5-enolpyruvyl-6-hydroxy-3-cyclohexene-1-carboxylate + CO2 (R08165, EC 2.2.1.9). Catalysed by 2-succinyl-5-enolpyruvyl-6-hydroxy-3-cyclohexene-1-carboxylate synthase: menD (RN607_12505).
Step 3: 2-Succinyl-5-enolpyruvyl-6-hydroxy-3-cyclohexene-1-carboxylate => (1R,6R)-6-Hydroxy-2-succinylcyclohexa-2,4-diene-1-carboxylate. Reaction R08166. No gene is listed for this step.
Step 4: (1R,6R)-6-Hydroxy-2-succinylcyclohexa-2,4-diene-1-carboxylate => 2-Succinylbenzoate. 2-Succinylbenzoate + H2O <=> (1R,6R)-6-Hydroxy-2-succinylcyclohexa-2,4-diene-1-carboxylate (R04031, EC 4.2.1.113). Catalysed by o-succinylbenzoate synthase: menC (RN607_07965), RN607_12510.
Step 5: 2-Succinylbenzoate => 2-Succinylbenzoyl-CoA. ATP + 2-Succinylbenzoate + CoA <=> AMP + Diphosphate + 2-Succinylbenzoyl-CoA (R04030, EC 6.2.1.26). Catalysed by o-succinylbenzoate---CoA ligase: RN607_12525.
Step 6: 2-Succinylbenzoyl-CoA <=> 1,4-Dihydroxy-2-naphthoyl-CoA. 2-Succinylbenzoyl-CoA <=> 1,4-Dihydroxy-2-naphthoyl-CoA + H2O (R07263, EC 4.1.3.36). Catalysed by naphthoate synthase: RN607_12515.
Step 7: 1,4-Dihydroxy-2-naphthoyl-CoA => 1,4-Dihydroxy-2-naphthoate. Reaction R07262. No gene is listed for this step.
Step 8: 1,4-Dihydroxy-2-naphthoate + all-trans-Polyprenyl diphosphate => Demethylmenaquinol. all-trans-Polyprenyl diphosphate + 1,4-Dihydroxy-2-naphthoate <=> Demethylmenaquinol + Diphosphate + CO2 (R10757, EC 2.5.1.74). Catalysed by 1,4-dihydroxy-2-naphthoate polyprenyltransferase: RN607_12530.
Step 9: Demethylmenaquinol => Menaquinol. Reaction R09736. No gene is listed for this step.

## Further reactions
2,3-Dimethyl-5-phytylquinol <=> gamma-Tocopherol (R07502, EC 5.5.1.24). Catalysed by tocopherol cyclase: RN607_01900.
2-Methyl-6-phytylquinol <=> delta-Tocopherol (R07503, EC 5.5.1.24). Catalysed by tocopherol cyclase: RN607_01900.
6-Geranylgeranyl-2,3-dimethylbenzene-1,4-diol => gamma-Tocotrienol. gamma-Tocotrienol <=> 6-Geranylgeranyl-2,3-dimethylbenzene-1,4-diol (R10624, EC 5.5.1.24). Catalysed by tocopherol cyclase: RN607_01900.
6-Geranylgeranyl-2-methylbenzene-1,4-diol => delta-Tocotrienol. delta-Tocotrienol <=> 6-Geranylgeranyl-2-methylbenzene-1,4-diol (R10623, EC 5.5.1.24). Catalysed by tocopherol cyclase: RN607_01900.
Phylloquinone => Phylloquinol. Phylloquinone + NADH + H+ <=> Phylloquinol + NAD+ (R03816, EC 1.6.5.2). Catalysed by NAD(P)H dehydrogenase (quinone): RN607_08185, RN607_10695.
Menaquinone => Menaquinol. Menaquinone + H+ + NADH <=> Menaquinol + NAD+ (R02964, EC 1.6.5.2). Catalysed by NAD(P)H dehydrogenase (quinone): RN607_08185, RN607_10695.
